One subsystem of EMBL GEMs Hespellia stercorisuis DSM 15480, a genome-scale metabolic model of Hespellia stercorisuis DSM 15480: 98 reactions and 36 genes.
The model file names no subsystems; reactions are grouped by the subsystem or pathway that their identifiers have in BiGG, VMH, KEGG or MetaCyc, so a group may be only a fragment of its pathway.

1. 3-oxoacyl-[acyl-carrier-protein] reductase (n-C4:0), EC 1.1.1.100
   Acetoacetyl-ACP + H+ + NADPH <-> (3R)-3-Hydroxyacyl-[acyl-carrier protein] + NADP+  (cytosol)
   Genes: WP_073106671.1 or WP_073106699.1 or WP_073110737.1

2. 3-hydroxyacyl-[acyl-carrier-protein] dehydratase (n-C4:0), EC 4.2.1.58
   (3R)-3-Hydroxyacyl-[acyl-carrier protein] -> But-2-enoyl-[acyl-carrier protein] + H2O  (cytosol)
   Genes: WP_073106708.1

3. Enoyl-[acyl-carrier-protein] reductase (NADH) (n-C4:0), EC 2.3.1.-
   But-2-enoyl-[acyl-carrier protein] + H+ + NADH -> Butyryl-ACP (n-C4:0ACP) + NAD+  (cytosol)
   Genes: WP_073106693.1

4. 3-oxoacyl-[acyl-carrier-protein] synthase (n-C6:0), EC 2.3.1.86
   Butyryl-ACP (n-C4:0ACP) + H+ + Malonyl-[acyl-carrier protein] -> 3-Oxohexanoyl-[acyl-carrier protein] + Acyl carrier protein + CO2  (cytosol)
   Genes: WP_073106703.1

5. 3-oxoacyl-[acyl-carrier-protein] reductase (n-C6:0), EC 2.3.1.86
   3-Oxohexanoyl-[acyl-carrier protein] + H+ + NADPH <-> (R)-3-Hydroxyhexanoyl-[acyl-carrier protein] + NADP+  (cytosol)
   Genes: WP_073106671.1 or WP_073106699.1 or WP_073110737.1

6. 3-hydroxyacyl-[acyl-carrier-protein] dehydratase (n-C6:0), EC 4.2.1.59
   (R)-3-Hydroxyhexanoyl-[acyl-carrier protein] -> H2O + Trans-Hex-2-enoyl-[acyl-carrier protein]  (cytosol)
   Genes: WP_073106708.1

7. Enoyl-[acyl-carrier-protein] reductase (NADH) (n-C6:0), EC 2.3.1.-
   H+ + NADH + Trans-Hex-2-enoyl-[acyl-carrier protein] -> Hexanoyl-ACP (n-C6:0ACP) + NAD+  (cytosol)
   Genes: WP_073106693.1

8. 3-oxoacyl-[acyl-carrier-protein] synthase (n-C8:0), EC 2.3.1.86
   H+ + Hexanoyl-ACP (n-C6:0ACP) + Malonyl-[acyl-carrier protein] -> 3-Oxooctanoyl-[acyl-carrier protein] + Acyl carrier protein + CO2  (cytosol)
   Genes: WP_073106703.1

9. 3-oxoacyl-[acyl-carrier-protein] reductase (n-C8:0), EC 2.3.1.86
   3-Oxooctanoyl-[acyl-carrier protein] + H+ + NADPH <-> (R)-3-Hydroxyoctanoyl-[acyl-carrier protein] + NADP+  (cytosol)
   Genes: WP_073106671.1 or WP_073106699.1 or WP_073110737.1

10. 3-hydroxyacyl-[acyl-carrier-protein] dehydratase (n-C8:0), EC 4.2.1.59
   (R)-3-Hydroxyoctanoyl-[acyl-carrier protein] -> H2O + Trans-Oct-2-enoyl-[acyl-carrier protein]  (cytosol)
   Genes: WP_073106708.1

11. Enoyl-[acyl-carrier-protein] reductase (NADH) (n-C8:0), EC 2.3.1.-
   H+ + NADH + Trans-Oct-2-enoyl-[acyl-carrier protein] -> NAD+ + Octanoyl-ACP (n-C8:0ACP)  (cytosol)
   Genes: WP_073106693.1

12. 3-oxoacyl-[acyl-carrier-protein] synthase (n-C10:0), EC 2.3.1.86
   H+ + Malonyl-[acyl-carrier protein] + Octanoyl-ACP (n-C8:0ACP) -> 3-Oxodecanoyl-[acyl-carrier protein] + Acyl carrier protein + CO2  (cytosol)
   Genes: WP_073106703.1

13. 3-oxoacyl-[acyl-carrier-protein] reductase (n-C10:0), EC 2.3.1.86
   3-Oxodecanoyl-[acyl-carrier protein] + H+ + NADPH <-> (R)-3-Hydroxydecanoyl-[acyl-carrier protein] + NADP+  (cytosol)
   Genes: WP_073106671.1 or WP_073106699.1 or WP_073110737.1

14. 3-hydroxyacyl-[acyl-carrier-protein] dehydratase (n-C10:0), EC 4.2.1.59
   (R)-3-Hydroxydecanoyl-[acyl-carrier protein] -> H2O + Trans-Dec-2-enoyl-[acyl-carrier protein]  (cytosol)
   Genes: WP_073106708.1

15. Enoyl-[acyl-carrier-protein] reductase (NADH) (n-C10:0), EC 2.3.1.-
   H+ + NADH + Trans-Dec-2-enoyl-[acyl-carrier protein] -> Decanoyl-ACP (n-C10:0ACP) + NAD+  (cytosol)
   Genes: WP_073106693.1

16. 3-oxoacyl-[acyl-carrier-protein] synthase (n-C12:0), EC 2.3.1.86
   Decanoyl-ACP (n-C10:0ACP) + H+ + Malonyl-[acyl-carrier protein] -> 3-Oxododecanoyl-[acyl-carrier protein] + Acyl carrier protein + CO2  (cytosol)
   Genes: WP_073106703.1

17. 3-oxoacyl-[acyl-carrier-protein] reductase (n-C12:0), EC 2.3.1.86
   3-Oxododecanoyl-[acyl-carrier protein] + H+ + NADPH <-> (R)-3-Hydroxydodecanoyl-[acyl-carrier protein] + NADP+  (cytosol)
   Genes: WP_073106671.1 or WP_073106699.1 or WP_073110737.1

18. 3-hydroxyacyl-[acyl-carrier-protein] dehydratase (n-C12:0), EC 4.2.1.59
   (R)-3-Hydroxydodecanoyl-[acyl-carrier protein] -> H2O + Trans-Dodec-2-enoyl-[acyl-carrier protein]  (cytosol)
   Genes: WP_073106708.1

19. Enoyl-[acyl-carrier-protein] reductase (NADH) (n-C12:0), EC 2.3.1.-
   H+ + NADH + Trans-Dodec-2-enoyl-[acyl-carrier protein] -> Dodecanoyl-ACP (n-C12:0ACP) + NAD+  (cytosol)
   Genes: WP_073106693.1

20. 3-oxoacyl-[acyl-carrier-protein] synthase (n-C14:0), EC 2.3.1.86
   Dodecanoyl-ACP (n-C12:0ACP) + H+ + Malonyl-[acyl-carrier protein] -> 3-Oxotetradecanoyl-[acyl-carrier protein] + Acyl carrier protein + CO2  (cytosol)
   Genes: WP_073106703.1

21. 3-oxoacyl-[acyl-carrier-protein] reductase (n-C14:0), EC 2.3.1.86
   3-Oxotetradecanoyl-[acyl-carrier protein] + H+ + NADPH <-> (R)-3-Hydroxytetradecanoyl-[acyl-carrier protein] + NADP+  (cytosol)
   Genes: WP_073106671.1 or WP_073106699.1 or WP_073110737.1

22. 3-hydroxyacyl-[acyl-carrier-protein] dehydratase (n-C14:0), EC 4.2.1.59
   (R)-3-Hydroxytetradecanoyl-[acyl-carrier protein] -> H2O + Trans-Tetradec-2-enoyl-[acyl-carrier protein]  (cytosol)
   Genes: WP_073106708.1

23. Enoyl-[acyl-carrier-protein] reductase (NADH) (n-C14:0), EC 2.3.1.-
   H+ + NADH + Trans-Tetradec-2-enoyl-[acyl-carrier protein] -> Myristoyl-ACP (n-C14:0ACP) + NAD+  (cytosol)
   Genes: WP_073106693.1

24. 3-oxoacyl-[acyl-carrier-protein] synthase (n-C16:0), EC 2.3.1.86
   H+ + Malonyl-[acyl-carrier protein] + Myristoyl-ACP (n-C14:0ACP) -> 3-Oxohexadecanoyl-[acyl-carrier protein] + Acyl carrier protein + CO2  (cytosol)
   Genes: WP_073106703.1

25. 3-oxoacyl-[acyl-carrier-protein] reductase (n-C16:0), EC 2.3.1.86
   3-Oxohexadecanoyl-[acyl-carrier protein] + H+ + NADPH <-> R-3-hydroxypalmitoyl-[acyl-carrier protein] + NADP+  (cytosol)
   Genes: WP_073106671.1 or WP_073106699.1 or WP_073110737.1

26. 3-hydroxyacyl-[acyl-carrier-protein] dehydratase (n-C16:0), EC 4.2.1.59
   R-3-hydroxypalmitoyl-[acyl-carrier protein] -> H2O + Trans-Hexadec-2-enoyl-[acyl-carrier protein]  (cytosol)
   Genes: WP_073106708.1

27. Enoyl-[acyl-carrier-protein] reductase (NADH) (n-C16:0), EC 1.3.1.9
   H+ + NADH + Trans-Hexadec-2-enoyl-[acyl-carrier protein] -> NAD+ + Palmitoyl-ACP (n-C16:0ACP)  (cytosol)
   Genes: WP_073106693.1

28. 3-oxoacyl-[acyl-carrier-protein] synthase (n-C18:0), EC 2.3.1.41
   H+ + Malonyl-[acyl-carrier protein] + Palmitoyl-ACP (n-C16:0ACP) -> 3-Oxooctadecanoyl-[acyl-carrier protein] + Acyl carrier protein + CO2  (cytosol)
   Genes: WP_073106703.1

29. 3-oxoacyl-[acyl-carrier-protein] reductase (n-C18:0), EC 1.1.1.100
   3-Oxooctadecanoyl-[acyl-carrier protein] + H+ + NADPH <-> (R)-3-Hydroxyoctadecanoyl-[acyl-carrier protein] + NADP+  (cytosol)
   Genes: WP_073106671.1 or WP_073106699.1 or WP_073110737.1

30. 3-hydroxyacyl-[acyl-carrier-protein] dehydratase (n-C18:0), EC 4.2.1.61
   (R)-3-Hydroxyoctadecanoyl-[acyl-carrier protein] -> H2O + Trans-octadec-2-enoyl-[acyl-carrier protein]  (cytosol)
   Genes: WP_073106708.1

31. Enoyl-[acyl-carrier-protein] reductase (NADH) (n-C18:0), EC 1.3.1.9
   H+ + NADH + Trans-octadec-2-enoyl-[acyl-carrier protein] -> NAD+ + Octadecanoyl-ACP (n-C18:0ACP)  (cytosol)
   Genes: WP_073106693.1

32. Acyl-[acyl-carrier-protein] synthetase (n-C14:0), EC 6.2.1.20
   Acyl carrier protein + ATP + Tetradecanoate (n-C14:0) -> AMP + Myristoyl-ACP (n-C14:0ACP) + Diphosphate  (cytosol)
   Genes: WP_084534067.1

33. Acyl-[acyl-carrier-protein] synthetase  (n-C14:1), EC 6.2.1.20
   Acyl carrier protein + ATP + Tetradecenoate (n-C14:1) -> AMP + Diphosphate + Cis-tetradec-7-enoyl-[acyl-carrier protein] (n-C14:1)  (cytosol)
   Genes: WP_084534067.1

34. 3-oxoacyl-[acyl-carrier-protein] synthase (n-C16:1), EC 2.3.1.41
   H+ + Malonyl-[acyl-carrier protein] + Cis-tetradec-7-enoyl-[acyl-carrier protein] (n-C14:1) -> 3-oxo-cis-palm-9-eoyl-[acyl-carrier protein] + Acyl carrier protein + CO2  (cytosol)
   Genes: WP_073106703.1

35. 3-oxoacyl-[acyl-carrier-protein] reductase (n-C16:1), EC 1.1.1.100
   3-oxo-cis-palm-9-eoyl-[acyl-carrier protein] + H+ + NADPH -> (R)-3-hydroxy-cis-palm-9-eoyl-[acyl-carrier protein] + NADP+  (cytosol)
   Genes: WP_073106671.1 or WP_073106699.1 or WP_073110737.1

36. 3-hydroxyacyl-[acyl-carrier-protein] dehydratase (n-C16:1), EC 4.2.1.61
   (R)-3-hydroxy-cis-palm-9-eoyl-[acyl-carrier protein] -> H2O + Trans-3-cis-9-palmitoleoyl-[acyl-carrier protein]  (cytosol)
   Genes: WP_073106708.1

37. Enoyl-[acyl-carrier-protein] reductase (NADH) (n-C16:1), EC 1.3.1.9
   H+ + NADH + Trans-3-cis-9-palmitoleoyl-[acyl-carrier protein] -> Cis-hexadec-9-enoyl-[acyl-carrier protein] (n-C16:1) + NAD+  (cytosol)
   Genes: WP_073106693.1

38. 3-oxoacyl-[acyl-carrier-protein] synthase (n-C18:1), EC 2.3.1.179
   H+ + Cis-hexadec-9-enoyl-[acyl-carrier protein] (n-C16:1) + Malonyl-[acyl-carrier protein] -> 3-oxo-cis-vacc-11-enoyl-[acyl-carrier protein] + Acyl carrier protein + CO2  (cytosol)
   Genes: WP_073106703.1

39. 3-oxoacyl-[acyl-carrier-protein] reductase (n-C18:1), EC 1.1.1.100
   3-oxo-cis-vacc-11-enoyl-[acyl-carrier protein] + H+ + NADPH -> (R)-3-hydroxy-cis-vacc-11-enoyl-[acyl-carrier protein] + NADP+  (cytosol)
   Genes: WP_073106671.1 or WP_073106699.1 or WP_073110737.1

40. 3-hydroxyacyl-[acyl-carrier-protein] dehydratase (n-C18:1), EC 4.2.1.61
   (R)-3-hydroxy-cis-vacc-11-enoyl-[acyl-carrier protein] -> H2O + Trans-3-cis-11-vacceoyl-[acyl-carrier protein]  (cytosol)
   Genes: WP_073106708.1

41. Enoyl-[acyl-carrier-protein] reductase (NADH) (n-C18:1), EC 1.3.1.9
   H+ + NADH + Trans-3-cis-11-vacceoyl-[acyl-carrier protein] -> NAD+ + Cis-octadec-11-enoyl-[acyl-carrier protein] (n-C18:1)  (cytosol)
   Genes: WP_073106693.1

42. Acyl-[acyl-carrier-protein] synthetase  (n-C16:0), EC 6.2.1.20
   Acyl carrier protein + ATP + Hexadecanoate (n-C16:0) -> AMP + Palmitoyl-ACP (n-C16:0ACP) + Diphosphate  (cytosol)
   Genes: WP_084534067.1

43. Acyl-[acyl-carrier-protein] synthetase  (n-C16:1)
   Acyl carrier protein + ATP + Hexadecenoate (n-C16:1) -> AMP + Cis-hexadec-9-enoyl-[acyl-carrier protein] (n-C16:1) + Diphosphate  (cytosol)
   Genes: WP_084534067.1

44. Acyl-[acyl-carrier-protein] synthetase  (n-C18:1)
   Acyl carrier protein + ATP + Octadecenoate (n-C18:1) -> AMP + Cis-octadec-11-enoyl-[acyl-carrier protein] (n-C18:1) + Diphosphate  (cytosol)
   Genes: WP_084534067.1

45. Acyl-[acyl-carrier-protein] synthetase  (n-C18:0), EC 6.2.1.20
   Acyl carrier protein + ATP + Octadecanoate (n-C18:0) -> AMP + Octadecanoyl-ACP (n-C18:0ACP) + Diphosphate  (cytosol)
   Genes: WP_084534067.1

46. Acyl-[acyl-carrier-protein] synthetase  (n-C12:0), EC 6.2.1.
   Acyl carrier protein + ATP + Dodecanoate (n-C12:0) -> AMP + Dodecanoyl-ACP (n-C12:0ACP) + Diphosphate  (cytosol)
   Genes: WP_084534067.1

47. Acyl-[acyl-carrier-protein] synthetase  (n-C10:0), EC 6.2.1.20
   Acyl carrier protein + ATP + Decanoate (n-C10:0) -> AMP + Decanoyl-ACP (n-C10:0ACP) + Diphosphate  (cytosol)
   Genes: WP_084534067.1

48. Fatty-acyl-ACP hydrolase, EC 3.1.2.21
   Decanoyl-ACP (n-C10:0ACP) + H2O -> Acyl carrier protein + Decanoate (n-C10:0) + H+  (cytosol)

49. Acyl-[acyl-carrier-protein] synthetase  (n-C8:0), EC 6.2.1.
   Acyl carrier protein + ATP + Octanoate (n-C8:0) -> AMP + Octanoyl-ACP (n-C8:0ACP) + Diphosphate  (cytosol)
   Genes: WP_084534067.1

50. Fatty-acyl-ACP hydrolase, EC 3.1.2.21
   H2O + Octanoyl-ACP (n-C8:0ACP) -> Acyl carrier protein + H+ + Octanoate (n-C8:0)  (cytosol)

51. Trans-2-decenoyl-ACP isomerase
   Trans-Dec-2-enoyl-[acyl-carrier protein] <-> Cis-dec-3-enoyl-[acyl-carrier protein] (n-C10:1)  (cytosol)

52. 3-oxoacyl-[acyl-carrier-protein] synthase (n-C12:1), EC 2.3.1.41
   Cis-dec-3-enoyl-[acyl-carrier protein] (n-C10:1) + H+ + Malonyl-[acyl-carrier protein] -> 3-oxo-cis-dodec-5-enoyl-[acyl-carrier protein] + Acyl carrier protein + CO2  (cytosol)
   Genes: WP_073106703.1

53. 3-oxoacyl-[acyl-carrier-protein] reductase (n-C12:1), EC 1.1.1.100
   3-oxo-cis-dodec-5-enoyl-[acyl-carrier protein] + H+ + NADPH -> (R)-3-hydroxy-cis-dodec-5-enoyl-[acyl-carrier protein] + NADP+  (cytosol)
   Genes: WP_073106671.1 or WP_073106699.1 or WP_073110737.1

54. 3-hydroxyacyl-[acyl-carrier-protein] dehydratase (n-C12:1), EC 4.2.1.61
   (R)-3-hydroxy-cis-dodec-5-enoyl-[acyl-carrier protein] -> H2O + Trans-3-cis-5-dodecenoyl-[acyl-carrier protein]  (cytosol)
   Genes: WP_073106708.1

55. Enoyl-[acyl-carrier-protein] reductase (NADH) (n-C12:1), EC 1.3.1.9
   H+ + NADH + Trans-3-cis-5-dodecenoyl-[acyl-carrier protein] -> Cis-dodec-5-enoyl-[acyl-carrier protein] (n-C12:1) + NAD+  (cytosol)
   Genes: WP_073106693.1

56. 3-oxoacyl-[acyl-carrier-protein] synthase (n-C14:1), EC 2.3.1.41
   Cis-dodec-5-enoyl-[acyl-carrier protein] (n-C12:1) + H+ + Malonyl-[acyl-carrier protein] -> 3-oxo-cis-myristol-7-eoyl-[acyl-carrier protein] + Acyl carrier protein + CO2  (cytosol)
   Genes: WP_073106703.1

57. 3-oxoacyl-[acyl-carrier-protein] reductase (n-C14:1), EC 1.1.1.100
   3-oxo-cis-myristol-7-eoyl-[acyl-carrier protein] + H+ + NADPH -> (R)-3-hydroxy-cis-myristol-7-eoyl-[acyl-carrier protein] + NADP+  (cytosol)
   Genes: WP_073106671.1 or WP_073106699.1 or WP_073110737.1

58. 3-hydroxyacyl-[acyl-carrier-protein] dehydratase (n-C14:1), EC 4.2.1.61
   (R)-3-hydroxy-cis-myristol-7-eoyl-[acyl-carrier protein] -> H2O + Trans-3-cis-7-myristoleoyl-[acyl-carrier protein]  (cytosol)
   Genes: WP_073106708.1

59. Enoyl-[acyl-carrier-protein] reductase (NADH) (n-C14:1), EC 1.3.1.9
   H+ + NADH + Trans-3-cis-7-myristoleoyl-[acyl-carrier protein] -> NAD+ + Cis-tetradec-7-enoyl-[acyl-carrier protein] (n-C14:1)  (cytosol)
   Genes: WP_073106693.1

60. D-alanine-D-alanine ligase (reversible), EC 6.3.2.4
   2 D-Alanine + ATP <-> ADP + D-Alanyl-D-alanine + H+ + Phosphate  (cytosol)
   Genes: WP_073110870.1

61. UDP-N-acetylmuramoyl-L-alanyl-D-glutamyl-meso-2,6-diaminopimeloyl-D-alanyl-D-alanine synthetase, EC 6.3.2.10
   D-Alanyl-D-alanine + ATP + UDP-N-acetylmuramoyl-L-alanyl-D-gamma-glutamyl-meso-2,6-diaminopimelate -> ADP + H+ + Phosphate + UDP-N-acetylmuramoyl-L-alanyl-D-glutamyl-meso-2,6-diaminopimeloyl-D-alanyl-D-alanine  (cytosol)
   Genes: WP_073110872.1

62. Phospho-N-acetylmuramoyl-pentapeptide-transferase (meso-2,6-diaminopimelate), EC 2.7.8.13
   Undecaprenyl phosphate + UDP-N-acetylmuramoyl-L-alanyl-D-glutamyl-meso-2,6-diaminopimeloyl-D-alanyl-D-alanine -> Undecaprenyl-diphospho-N-acetylmuramoyl-L-alanyl-D-glutamyl-meso-2,6-diaminopimeloyl-D-alanyl-D-alanine + UMP  (cytosol)
   Genes: WP_073104310.1

63. UDP-N-acetylglucosamine-N-acetylmuramyl-(pentapeptide)pyrophosphoryl-undecaprenol N-acetylglucosamine transferase, EC 2.4.1.227
   UDP-N-acetyl-D-glucosamine + Undecaprenyl-diphospho-N-acetylmuramoyl-L-alanyl-D-glutamyl-meso-2,6-diaminopimeloyl-D-alanyl-D-alanine -> H+ + Undecaprenyl-diphospho-N-acetylmuramoyl-(N-acetylglucosamine)-L-ala-D-glu-meso-2,6-diaminopimeloyl-D-ala-D-ala + UDP  (cytosol)
   Genes: WP_073104850.1

64. Fatty-acid-CoA thioesterase (hexadecanoate), EC 3.1.2.22
   H2O + Palmitoyl-CoA (n-C16:0CoA) -> CoA + H+ + Hexadecanoate (n-C16:0)  (cytosol)
   Genes: WP_073107265.1

65. Fatty-acid-CoA ligase (tetradecanoate transport via vectoral Co-A coupling)
   ATP [cytosol] + CoA [cytosol] + H+ [periplasm] + Tetradecanoate (n-C14:0) [periplasm] -> AMP [cytosol] + H+ [cytosol] + Diphosphate [cytosol] + Tetradecanoyl-CoA (n-C14:0CoA) [cytosol]

66. Fatty-acid-CoA thioesterase (tetradecanoate), EC 3.1.2.2
   H2O + Tetradecanoyl-CoA (n-C14:0CoA) -> CoA + H+ + Tetradecanoate (n-C14:0)  (cytosol)
   Genes: WP_073107265.1

67. Fatty-acid-CoA ligase (tetradecenoate transport via vectoral Co-A coupling)
   ATP [cytosol] + CoA [cytosol] + H+ [periplasm] + Tetradecenoate (n-C14:1) [periplasm] -> AMP [cytosol] + H+ [cytosol] + Diphosphate [cytosol] + Tetradecenoyl-CoA (n-C14:1CoA) [cytosol]

68. Fatty-acid-CoA thioesterase (tetradecenoate)
   H2O + Tetradecenoyl-CoA (n-C14:1CoA) -> CoA + H+ + Tetradecenoate (n-C14:1)  (cytosol)

69. Fatty-acid-CoA ligase (hexadecenoate transport via vectoral Co-A coupling)
   ATP [cytosol] + CoA [cytosol] + H+ [periplasm] + Hexadecenoate (n-C16:1) [periplasm] -> AMP [cytosol] + H+ [cytosol] + Hexadecenoyl-CoA (n-C16:1CoA) [cytosol] + Diphosphate [cytosol]

70. Fatty-acid-CoA thioesterase (hexadecenoate)
   H2O + Hexadecenoyl-CoA (n-C16:1CoA) -> CoA + H+ + Hexadecenoate (n-C16:1)  (cytosol)
   Genes: WP_073107265.1

71. Glucosamine-1-phosphate N-acetyltransferase, EC 2.3.1.157
   Acetyl-CoA + D-Glucosamine 1-phosphate -> N-Acetyl-D-glucosamine 1-phosphate + CoA + H+  (cytosol)
   Genes: WP_073109099.1

72. UDP-N-acetylglucosamine diphosphorylase, EC 2.7.7.23
   N-Acetyl-D-glucosamine 1-phosphate + H+ + UTP -> Diphosphate + UDP-N-acetyl-D-glucosamine  (cytosol)
   Genes: WP_073109099.1

73. UDP-N-acetylglucosamine 1-carboxyvinyltransferase, EC 2.5.1.7
   Phosphoenolpyruvate + UDP-N-acetyl-D-glucosamine -> Phosphate + UDP-N-acetyl-3-O-(1-carboxyvinyl)-D-glucosamine  (cytosol)
   Genes: WP_073108838.1

74. UDP-N-acetylenolpyruvoylglucosamine reductase, EC 1.3.1.98
   H+ + NADPH + UDP-N-acetyl-3-O-(1-carboxyvinyl)-D-glucosamine -> NADP+ + UDP-N-acetylmuramate  (cytosol)
   Genes: WP_073109394.1

75. UDP-N-acetylmuramoyl-L-alanine synthetase, EC 6.3.2.8
   L-Alanine + ATP + UDP-N-acetylmuramate -> ADP + H+ + Phosphate + UDP-N-acetylmuramoyl-L-alanine  (cytosol)
   Genes: WP_073104574.1

76. UDP-N-acetylmuramoyl-L-alanyl-D-glutamate synthetase, EC 6.3.2.9
   ATP + D-Glutamate + UDP-N-acetylmuramoyl-L-alanine -> ADP + H+ + Phosphate + UDP-N-acetylmuramoyl-L-alanyl-D-glutamate  (cytosol)
   Genes: WP_073104307.1

77. UDP-N-acetylmuramoyl-L-alanyl-D-glutamyl-meso-2,6-diaminopimelate synthetase, EC 6.3.2.13
   Meso-2,6-Diaminoheptanedioate + ATP + UDP-N-acetylmuramoyl-L-alanyl-D-glutamate -> ADP + H+ + Phosphate + UDP-N-acetylmuramoyl-L-alanyl-D-gamma-glutamyl-meso-2,6-diaminopimelate  (cytosol)
   Genes: WP_073106040.1 or WP_073113235.1

78. Alpha-D-glucose cytidylyltransferase, EC 2.7.7.33
   CTP + D-Glucose 1-phosphate + H+ <-> Diphosphate + CDP-glucose  (cytosol)

79. CDP glucose 4 6 dehydratase, EC 4.2.1.45
   CDP-glucose -> H2O + CDP-4-dehydro-6-deoxy-D-glucose  (cytosol)

80. CDP 4 dehydro 6 deoxyglucose reductase
   H+ + NADH + CDP-4-dehydro-6-deoxy-D-glucose -> H2O + NAD+ + CDP-4-dehydro-3-6-dideoxy-D-glucose  (cytosol)

81. CDP abequose synthase
   H+ + NADH + CDP-4-dehydro-3-6-dideoxy-D-glucose -> NAD+ + CDP-abequose  (cytosol)

82. Glucose-1-phosphate thymidylyltransferase, EC 2.7.7.24
   DTTP + D-Glucose 1-phosphate + H+ -> DTDPglucose + Diphosphate  (cytosol)
   Genes: WP_073110557.1 or WP_073110565.1

83. DTDPglucose 4,6-dehydratase, EC 4.2.1.46
   DTDPglucose -> DTDP-4-dehydro-6-deoxy-D-glucose + H2O  (cytosol)
   Genes: WP_073105543.1 or WP_073110548.1 or WP_073110568.1

84. DTDP-4-dehydrorhamnose 3,5-epimerase, EC 5.1.3.13
   DTDP-4-dehydro-6-deoxy-D-glucose -> DTDP-4-dehydro-6-deoxy-L-mannose  (cytosol)
   Genes: WP_073110561.1

85. DTDP-4-dehydrorhamnose reductase, EC 1.1.1.133
   DTDP-4-dehydro-6-deoxy-L-mannose + H+ + NADPH -> DTDP-L-rhamnose + NADP+  (cytosol)
   Genes: WP_073112061.1

86. Glutamine-fructose-6-phosphate transaminase, EC 2.6.1.16
   D-Fructose 6-phosphate + L-Glutamine -> D-Glucosamine 6-phosphate + L-Glutamate  (cytosol)
   Genes: WP_073111663.1

87. Phosphoglucosamine mutase, EC 5.4.2.10
   D-Glucosamine 1-phosphate <-> D-Glucosamine 6-phosphate  (cytosol)
   Genes: WP_073109358.1

88. Glutamate racemase, EC 5.1.1.3
   D-Glutamate <-> L-Glutamate  (cytosol)
   Genes: WP_073110883.1

89. Mannose-1-phosphate guanylyltransferase (GDP), EC 2.7.7.22
   GDP + H+ + D-Mannose 1-phosphate -> GDP-D-mannose + Phosphate  (cytosol)
   Genes: WP_073112309.1

90. Murein D,D-carboxypeptidase (murein5px4p) (periplasm), EC 3.4.16.4
   H2O + Two disacharide linked murein units, pentapeptide crosslinked tetrapeptide (A2pm->D-ala) (middle of chain) -> D-Alanine + Two disacharide linked murein units, tetrapeptide corsslinked tetrapeptide (A2pm->D-ala) (middle of chain)  (extracellular space)
   Genes: WP_073103547.1 or WP_073111860.1

91. Murein D,D-carboxypeptidase (murein5px4px4p) (periplasm), EC 3.4.16.4
   H2O + Three disacharide linked murein units (pentapeptide crosslinked tetrapeptide (A2pm->D-ala) tetrapeptide corsslinked tetrapeptide (A2pm->D-ala)) (middle of chain) -> D-Alanine + Three disacharide linked murein units (tetrapeptide crosslinked tetrapeptide (A2pm->D-ala) & tetrapeptide corsslinked tetrapeptide (A2pm->D-ala)) (middle of chain)  (extracellular space)
   Genes: WP_073103547.1 or WP_073111860.1

92. Murein D,D-carboxypeptidase (murein5p5p) (periplasm), EC 3.4.16.4
   H2O + Two linked disacharide pentapeptide murein units (uncrosslinked, middle of chain) -> D-Alanine + Two linked disacharide pentapeptide and tetrapeptide murein units (uncrosslinked, middle of chain)  (extracellular space)
   Genes: WP_073103547.1 or WP_073111860.1

93. Murein D,D-carboxypeptidase (murein5p4p) (periplasm), EC 3.4.16.4
   H2O + Two linked disacharide pentapeptide and tetrapeptide murein units (uncrosslinked, middle of chain) -> D-Alanine + Two linked disacharide tetrapeptide murein units (uncrosslinked, middle of chain)  (extracellular space)
   Genes: WP_073103547.1 or WP_073111860.1

94. Murein D,D-carboxypeptidase (murein5p3p) (periplasm), EC 3.4.16.4
   H2O + Two linked disacharide pentapeptide and tripeptide murein units (uncrosslinked, middle of chain) -> D-Alanine + Two linked disacharide tetrapeptide and tripeptide murein units (uncrosslinked, middle of chain)  (extracellular space)
   Genes: WP_073103547.1 or WP_073111860.1

95. O-antigen Acetyl-Transferase
   Acetyl-CoA + Undecaprenyl diphosphate galactose-rhamnose-mannose-abequose -> CoA + Undecaprenyl diphosphate galactose-rhamnose-mannose-abequose-acetyl  (cytosol)

96. Undecaprenyl-diphosphatase
   H2O + Undecaprenyl diphosphate -> H+ + Phosphate + Undecaprenyl phosphate  (cytosol)
   Genes: WP_073105047.1 or WP_073105092.1

97. Undecaprenyl-diphosphatase (periplasm)
   H2O + Undecaprenyl diphosphate -> H+ + Phosphate + Undecaprenyl phosphate  (extracellular space)
   Genes: WP_073105047.1

98. UDPglucose 6-dehydrogenase, EC 1.1.1.22
   H2O + 2 NAD+ + UDPglucose -> 3 H+ + 2 NADH + UDP-D-glucuronate  (cytosol)
   Genes: WP_073105378.1 or WP_073112313.1

Genes: WP_073106708.1, WP_073106671.1, WP_073106699.1, WP_073110737.1, WP_073106703.1, WP_084534067.1, WP_073110870.1, WP_073106693.1, WP_073107265.1, WP_073109099.1, WP_073110557.1, WP_073110565.1, WP_073111663.1, WP_073110883.1, WP_073112309.1, WP_073103547.1, WP_073111860.1, WP_073104310.1, WP_073109358.1, WP_073110561.1, WP_073112061.1, WP_073105543.1, WP_073110548.1, WP_073110568.1, WP_073106040.1, WP_073113235.1, WP_073108838.1, WP_073104850.1, WP_073104307.1, WP_073104574.1, WP_073109394.1, WP_073105047.1, WP_073105092.1, WP_073105378.1, WP_073112313.1, WP_073110872.1

Subsystem: Cell Envelope Biosynthesis